A KEGG organism pathway
Organism: Phasianus colchicus (Ring-necked pheasant) (Eukaryotes > Animals > Birds > Galliformes)
The steps and any description are KEGG's general ones. This genome's genes are matched to them by orthology.

Interactions and regulation (reference wiring, genes placed by orthology):
* Key: -> activation, -| inhibition, => induced expression, =| repressed expression, --- binding, -+- dissociation, ..> indirect effect, -/- lost interaction, ... state change.
* the complex of IGF1R + INS -> IRS1/IRS4/IRS2
* the complex of IGF1R + INS -> HRAS group (HRAS, KRAS, NRAS, MRAS, RRAS2) (indirect effect)
* IRS1/IRS4/IRS2 -> PIK3CB group (PIK3CB, PIK3CD, PIK3CA, PIK3R2, PIK3R1, 116234220 [PIK3R1_2_3])
* PIK3CB group -> Phosphatidylinositol-3,4,5-trisphosphate (phosphorylation)
* Phosphatidylinositol-3,4,5-trisphosphate -> PDPK1
* PDPK1 -> AKT3/AKT1 (phosphorylation)
* AKT3/AKT1 -| the complex of TSC2 + TSC1 (phosphorylation)
* the complex of TSC2 + TSC1 -| RHEB
* RHEB -> the complex of RPTOR + DEPTOR/116226828 [DEPTOR] + MTOR + MLST8
* the complex of RPTOR + DEPTOR/116226828 [DEPTOR] + MTOR + MLST8 -> IGBP1; RPS6KB1/RPS6KB2
* the complex of RPTOR + DEPTOR/116226828 [DEPTOR] + MTOR + MLST8 -| ULK1/ULK2; ATG13 (phosphorylation)
* RPS6KB1/RPS6KB2 -| IRS1/IRS4/IRS2 (indirect effect)
* IGBP1 -> PPP2CA/PPP2CB
* PPP2CA/PPP2CB -| ULK1/ULK2 (dephosphorylation)
* ULK1/ULK2 -> ATG2B; RB1CC1; ATG13; BECN1; AMBRA1; SMCR8 (phosphorylation)
* ULK1/ULK2 -> ATG14
* ULK1/ULK2 --- ATG101
* ATG13 -> ATG9A/ATG9B; ATG14; VMP1
* ATG13 --- RB1CC1; ATG101
* RB1CC1 -> ATG16L1
* VMP1 -> BECN1
* BECN1 -> NRBF2; PIK3C3
* NRBF2 -> PIK3C3
* PIK3C3 -> 1-Phosphatidyl-D-myo-inositol (phosphorylation)
* ATG14 -> NRBF2
* ATG14 --- BECN1
* ATG2B --- WIPI1/WIPI2/WDR45B
* WIPI1/WIPI2/WDR45B -> ATG16L1
* AMBRA1 -> BECN1 (phosphorylation)
* AMBRA1 -> TRAF6
* TRAF6 -> ULK1/ULK2 (ubiquitination)
* HRAS group -> PDPK1 (indirect effect)
* HRAS group -> RAF1
* RAF1 -> MAP2K1/MAP2K2 (phosphorylation)
* MAP2K1/MAP2K2 -> MAPK1 (phosphorylation)
* MAPK1 -> the complex of TSC2 + TSC1 (phosphorylation)
* PTEN -| Phosphatidylinositol-3,4,5-trisphosphate (dephosphorylation)
* DEPTOR/116226828 [DEPTOR] -| MTOR
* the complex of TBK1 + TANK -> SMCR8 (phosphorylation)
* the complex of C9orf72 + WDR41 + SMCR8 -> RAB8A/RAB39B/RAB42
* RAB8A/RAB39B/RAB42 --- GDP
* RAB8A/RAB39B/RAB42 --- GTP
* RAB8A/RAB39B/RAB42 -> SQSTM1
* RAB1A -> C9orf72
* C9orf72 --- ULK1/ULK2; ATG13; RB1CC1
* HIF1A -> DDIT4; BNIP3 (indirect effect)
* BNIP3 -| RHEB; the complex of BCL2 + BCL2L1
* the complex of BCL2 + BCL2L1 -| BECN1
* DDIT4 -> the complex of TSC2 + TSC1
* PRKCD -> MAPK10/MAPK9/MAPK8
* MAPK10/MAPK9/MAPK8 -| the complex of BCL2 + BCL2L1 (phosphorylation)
* the complex of 116229726 [RRAGA_B] + RRAGC/RRAGD -> the complex of RPTOR + DEPTOR/116226828 [DEPTOR] + MTOR + MLST8
* MLST8 --- MTOR
* STK11 -> PRKAA1/PRKAA2 (phosphorylation)
* PRKAA1/PRKAA2 -> the complex of TSC2 + TSC1 (phosphorylation)
* PRKAA1/PRKAA2 -| RPTOR (phosphorylation)
* RPTOR --- MTOR
* CAMKK2 -> PRKAA1/PRKAA2 (phosphorylation)
* MAP3K7 -> PRKAA1/PRKAA2 (phosphorylation)
* PRKACB/116239748 [PKA] -| PRKAA1/PRKAA2; ULK1/ULK2; ATG13; GABARAPL1 group (GABARAPL1, GABARAPL2, MAP1LC3C, MAP1LC3A, MAP1LC3B) (phosphorylation)
* ITPR1 -| BECN1
* TP53INP2 -> VMP1; GABARAPL1 group
* STX17 -> ATG14
* SUPT20H -> ATG9A/ATG9B
* SH3GLB1 -> UVRAG; ATG9A/ATG9B
* UVRAG -| ATG14 (indirect effect)
* UVRAG -> RUBCN; BECN1
* RUBCN -| PIK3C3 (indirect effect)
* ERN1/ERN2 -> MAPK10/MAPK9/MAPK8 (indirect effect)
* EIF2AK3 phosphorylates EIF2S1
* EIF2AK4 phosphorylates EIF2S1
* DAPK1 group (DAPK1, DAPK3, DAPK2, 116237292 [DAPK]) -> BECN1 (phosphorylation)
* HMGB1 -> BECN1
* PIK3R4 -> PIK3C3
* MTMR4/MTMR3 -| 1-Phosphatidyl-1D-myo-inositol 3-phosphate (dephosphorylation)
* 1-Phosphatidyl-1D-myo-inositol 3-phosphate -> WIPI1/WIPI2/WDR45B; ZFYVE1
* MTMR14 -| 1-Phosphatidyl-1D-myo-inositol 3-phosphate (dephosphorylation)
* ATG7 -> ATG12; GABARAPL1 group
* ATG12 --- ATG5
* ATG10 -> ATG12
* ATG16L1 --- the complex of ATG5 + ATG12
* RAB33B -> ATG16L1
* the complex of ATG12 + ATG5 + ATG16L1 -> ATG3
* the complex of ATG12 + ATG5 + ATG16L1 -> GABARAPL1 group (indirect effect)
* ATG3 -> GABARAPL1 group
* PRKCQ -> GABARAPL1 group (indirect effect)
* ATG4A/ATG4B/ATG4C -> GABARAPL1 group
* CFLAR -| ATG3
* Phosphatidylethanolamine --- GABARAPL1 group
* GABARAPL1 group --- SQSTM1 group (SQSTM1, NBR1, OPTN, CALCOCO2, TAX1BP1, WDFY3)
* SQSTM1 group --- UBA52/RPS27A/UBB
* STX17 --- SNAP29
* YKT6 --- SNAP29
* SNAP29 --- STX7
* GABARAPL1 group --- EPG5; PLEKHM1; VPS11 group (VPS11, VPS16, VPS18, VPS33A, VPS39, VPS41); BIRC6; GORASP2/GORASP1
* EPG5 --- RAB7A/RAB7B
* GORASP2/GORASP1 --- LAMP2/LAMP1
* VPS11 group --- RAB7A/RAB7B
* PLEKHM1 --- RAB7A/RAB7B

Genes:
* INS (116242868): insulin [K04526]
* IGF1R (116225423): insulin-like growth factor 1 receptor isoform X1 [K05087; EC 2.7.10.1]
* IRS1 (116230914): insulin receptor substrate 1 [K16172]
* IRS4 (116229775): insulin receptor substrate 4 [K07187]
* IRS2 (116242784): insulin receptor substrate 2 isoform X1 [K07187]
* PIK3CB (116230949): phosphatidylinositol 4,5-bisphosphate 3-kinase catalytic subunit beta isoform [K00922; EC 2.7.1.153]
* PIK3CD (116242673): phosphatidylinositol 4,5-bisphosphate 3-kinase catalytic subunit delta isoform isoform X1 [K00922; EC 2.7.1.153]
* PIK3CA (116243400): phosphatidylinositol 4,5-bisphosphate 3-kinase catalytic subunit alpha isoform [K00922; EC 2.7.1.153]
* 116234220: phosphatidylinositol 3-kinase regulatory subunit gamma [K02649]
* PIK3R2 (116235709): phosphatidylinositol 3-kinase regulatory subunit beta isoform X1 [K02649]
* PIK3R1 (116239922): phosphatidylinositol 3-kinase regulatory subunit alpha isoform X1 [K02649]
* PDPK1 (116237470): 3-phosphoinositide-dependent protein kinase 1 isoform X1 [K06276; EC 2.7.11.1]
* AKT3 (116228668): RAC-gamma serine/threonine-protein kinase [K04456; EC 2.7.11.1]
* AKT1 (116228799): RAC-alpha serine/threonine-protein kinase [K04456; EC 2.7.11.1]
* PTEN (116234768): phosphatidylinositol 3,4,5-trisphosphate 3-phosphatase and dual-specificity protein phosphatase PTEN [K01110; EC 3.1.3.16, 3.1.3.48, 3.1.3.67]
* HRAS (116239023): GTPase HRas [K02833]
* KRAS (116231417): GTPase KRas isoform X1 [K07827]
* NRAS (116237002): GTPase NRas [K07828]
* MRAS (116227352): ras-related protein M-Ras isoform X1 [K07831]
* RRAS2 (116243009): ras-related protein R-Ras2 isoform X1 [K07830]
* RAF1 (116238931): RAF proto-oncogene serine/threonine-protein kinase isoform X1 [K04366; EC 2.7.11.1]
* MAP2K1 (116225470): dual specificity mitogen-activated protein kinase kinase 1 [K04368; EC 2.7.12.2]
* MAP2K2 (116235833): dual specificity mitogen-activated protein kinase kinase 2 isoform X1 [K04369; EC 2.7.12.2]
* MAPK1 (116228725): mitogen-activated protein kinase 1 isoform X1 [K04371; EC 2.7.11.24]
* HIF1A (116236603): hypoxia-inducible factor 1-alpha [K08268]
* DDIT4 (116235047): DNA damage-inducible transcript 4 protein [K08270]
* TSC2 (116237652): tuberin isoform X1 [K07207]
* TSC1 (116234278): hamartin isoform X1 [K07206]
* BNIP3 (116231518): BCL2/adenovirus E1B 19 kDa protein-interacting protein 3 [K15464]
* RHEB (116238317): GTP-binding protein Rheb [K07208]
* RPTOR (116232521): regulatory-associated protein of mTOR isoform X1 [K07204]
* 116226828: DEP domain-containing mTOR-interacting protein-like [K20402]
* DEPTOR (116227706): DEP domain-containing mTOR-interacting protein [K20402]
* MTOR (116242610): serine/threonine-protein kinase mTOR [K07203; EC 2.7.11.1]
* MLST8 (116237416): target of rapamycin complex subunit LST8 isoform X1 [K08266]
* RPS6KB1 (116227961): ribosomal protein S6 kinase beta-1 isoform X1 [K04688; EC 2.7.11.1]
* RPS6KB2 (116242909): ribosomal protein S6 kinase beta-2 [K04688; EC 2.7.11.1]
* IGBP1 (116229497): immunoglobulin-binding protein 1 isoform X1 [K17606]
* PPP2CA (116232217): serine/threonine-protein phosphatase 2A catalytic subunit alpha isoform [K04382; EC 3.1.3.16]
* PPP2CB (116238029): serine/threonine-protein phosphatase 2A catalytic subunit beta isoform [K04382; EC 3.1.3.16]
* ULK1 (116228682): serine/threonine-protein kinase ULK1 isoform X1 [K21357; EC 2.7.11.1]
* ULK2 (116227994): serine/threonine-protein kinase ULK2 [K08269; EC 2.7.11.1]
* ATG13 (116229166): autophagy-related protein 13 isoform X1 [K08331]
* ATG101 (116236091): autophagy-related protein 101 [K19730]
* RB1CC1 (116242245): RB1-inducible coiled-coil protein 1 isoform X1 [K17589]
* ATG2B (116228867): autophagy-related protein 2 homolog B [K17906]
* WIPI1 (116232473): WD repeat domain phosphoinositide-interacting protein 1 [K17908]
* WIPI2 (116237587): WD repeat domain phosphoinositide-interacting protein 2 isoform X1 [K17908]
* WDR45B (116232642): WD repeat domain phosphoinositide-interacting protein 3 [K22991]
* ATG9A (116232954): autophagy-related protein 9A [K17907]
* ATG9B (116242835): autophagy-related protein 9B [K17907]
* SUPT20H (116244227): transcription factor SPT20 homolog isoform X1 [K21245]
* SMCR8 (116237555): guanine nucleotide exchange protein SMCR8 [K23611]
* WDR41 (116239904): WD repeat-containing protein 41 [K23610]
* C9orf72 (116234644): guanine nucleotide exchange C9orf72 homolog isoform X1 [K23609]
* RAB8A (116235682): ras-related protein Rab-8A [K07901]
* RAB39B (116229786): ras-related protein Rab-39B isoform X1 [K07925]
* RAB42 (116230079): ras-related protein Rab-42 [K07925]
* SQSTM1 (116232161): sequestosome-1 isoform X1 [K14381]
* TBK1 (116226617): serine/threonine-protein kinase TBK1 [K05410; EC 2.7.11.10]
* TANK (116232924): TRAF family member-associated NF-kappa-B activator [K12650]
* RAB1A (116232818): ras-related protein Rab-1A [K07874]
* 116229726: ras-related GTP-binding protein A [K16185]
* RRAGC (116230040): ras-related GTP-binding protein C [K16186]
* RRAGD (116240699): ras-related GTP-binding protein D [K16186]
* STK11 (116235801): serine/threonine-protein kinase STK11 isoform X1 [K07298; EC 2.7.11.1]
* PRKAA1 (116229821): 5'-AMP-activated protein kinase catalytic subunit alpha-1 [K07198; EC 2.7.11.31]
* PRKAA2 (116235218): 5'-AMP-activated protein kinase catalytic subunit alpha-2 [K07198; EC 2.7.11.31]
* PRKACB (116233372): cAMP-dependent protein kinase catalytic subunit beta [K04345; EC 2.7.11.11]
* 116239748: LOW QUALITY PROTEIN: cAMP-dependent protein kinase catalytic subunit beta-like [K04345; EC 2.7.11.11]
* PRKCD (116232318): protein kinase C delta type isoform X1 [K06068; EC 2.7.11.13]
* MAPK10 (116231100): mitogen-activated protein kinase 10 isoform X1 [K04440; EC 2.7.11.24]
* MAPK9 (116232182): mitogen-activated protein kinase 9 isoform X1 [K04440; EC 2.7.11.24]
* MAPK8 (116238149): mitogen-activated protein kinase 8 isoform X1 [K04440; EC 2.7.11.24]
* BCL2 (116226390): apoptosis regulator Bcl-2 [K02161]
* BCL2L1 (116226139): bcl-2-like protein 1 [K04570]
* BECN1 (116233585): beclin-1 [K08334]
* NRBF2 (116234986): nuclear receptor-binding factor 2 isoform X1 [K21246]
* PIK3R4 (116227158): phosphoinositide 3-kinase regulatory subunit 4 [K08333; EC 2.7.11.1]
* PIK3C3 (116237705): phosphatidylinositol 3-kinase catalytic subunit type 3 isoform X1 [K00914; EC 2.7.1.137]
* ATG14 (116236650): beclin 1-associated autophagy-related key regulator [K17889]
* AMBRA1 (116229168): activating molecule in BECN1-regulated autophagy protein 1 isoform X1 [K17985]
* TRAF6 (116229116): TNF receptor-associated factor 6 [K03175; EC 2.3.2.27]
* TP53INP2 (116236823): tumor protein p53-inducible nuclear protein 2 [K21247]
* VMP1 (116227963): vacuole membrane protein 1 [K21248]
* STX17 (116226275): syntaxin-17 [K08491]
* UVRAG (116233905): UV radiation resistance-associated gene protein [K21249]
* SH3GLB1 (116243499): endophilin-B1 isoform X1 [K11248]
* RUBCN (116235358): run domain Beclin-1-interacting and cysteine-rich domain-containing protein isoform X1 [K19330]
* CAMKK2 (116228617): calcium/calmodulin-dependent protein kinase kinase 2 isoform X1 [K07359; EC 2.7.11.17]
* MAP3K7 (116240737): mitogen-activated protein kinase kinase kinase 7 isoform X1 [K04427; EC 2.7.11.25]
* ERN1 (116232441): serine/threonine-protein kinase/endoribonuclease IRE1 isoform X1 [K08852; EC 2.7.11.1, 3.1.26.-]
* ERN2 (116237565): serine/threonine-protein kinase/endoribonuclease IRE2 [K08852; EC 2.7.11.1, 3.1.26.-]
* ITPR1 (116236726): inositol 1,4,5-trisphosphate receptor type 1 [K04958]
* DAPK1 (116232291): death-associated protein kinase 1 isoform X1 [K08803; EC 2.7.11.1]
* DAPK3 (116236124): death-associated protein kinase 3 [K08803; EC 2.7.11.1]
* 116237292: uncharacterized protein LOC116237292 isoform X1 [K08803; EC 2.7.11.1]
* DAPK2 (116244600): death-associated protein kinase 2 [K08803; EC 2.7.11.1]
* HMGB1 (116244150): high mobility group protein B1 [K10802]
* EIF2AK3 (116225691): eukaryotic translation initiation factor 2-alpha kinase 3 [K08860; EC 2.7.11.1]
* EIF2AK4 (116229301): eIF-2-alpha kinase GCN2 isoform X1 [K16196; EC 2.7.11.1]
* EIF2S1 (116229293): eukaryotic translation initiation factor 2 subunit 1 [K03237]
* MTMR4 (116228217): myotubularin-related protein 4 isoform X1 [K18082; EC 3.1.3.48, 3.1.3.64, 3.1.3.95]
* MTMR3 (116228346): myotubularin-related protein 3 isoform X1 [K18082; EC 3.1.3.48, 3.1.3.64, 3.1.3.95]
* MTMR14 (116237710): myotubularin-related protein 14 isoform X1 [K18086; EC 3.1.3.64, 3.1.3.95]
* ZFYVE1 (116229248): zinc finger FYVE domain-containing protein 1 [K17603]
* ATG12 (116236228): ubiquitin-like protein ATG12 isoform X1 [K08336]
* ATG5 (116240764): autophagy protein 5 [K08339]
* ATG16L1 (116236368): autophagy-related protein 16-1 isoform X1 [K17890]
* ATG7 (116239115): ubiquitin-like modifier-activating enzyme ATG7 [K08337]
* ATG10 (116239431): ubiquitin-like-conjugating enzyme ATG10 [K17888]
* ATG3 (116242410): ubiquitin-like-conjugating enzyme ATG3 [K08343]
* CFLAR (116233977): CASP8 and FADD-like apoptosis regulator [K04724]
* RAB33B (116226097): ras-related protein Rab-33B [K07920]
* PRKCQ (116239617): protein kinase C theta type [K18052; EC 2.7.11.13]
* GABARAPL1 (116239862): gamma-aminobutyric acid receptor-associated protein-like 1 [K08341]
* GABARAPL2 (116244055): gamma-aminobutyric acid receptor-associated protein-like 2 [K08341]
* MAP1LC3C (116228546): microtubule-associated proteins 1A/1B light chain 3C [K10435]
* MAP1LC3A (116236853): microtubule-associated proteins 1A/1B light chain 3A [K10435]
* MAP1LC3B (116243934): microtubule-associated proteins 1A/1B light chain 3B [K10435]
* ATG4A (116229778): cysteine protease ATG4A isoform X1 [K08342; EC 3.4.22.-]
* ATG4B (116230991): cysteine protease ATG4B isoform X1 [K08342; EC 3.4.22.-]
* ATG4C (116235478): cysteine protease ATG4C [K08342; EC 3.4.22.-]
* NBR1 (116233570): next to BRCA1 gene 1 protein isoform X1 [K17987]
* OPTN (116244515): optineurin isoform X3 [K19946]
* CALCOCO2 (116233730): calcium-binding and coiled-coil domain-containing protein 2 [K21348]
* TAX1BP1 (116227069): tax1-binding protein 1 isoform X1 [K21347]
* WDFY3 (116231124): WD repeat and FYVE domain-containing protein 3 isoform X1 [K22262]
* UBA52 (116235724): ubiquitin-60S ribosomal protein L40 isoform X1 [K02927]
* RPS27A (116231872): ubiquitin-40S ribosomal protein S27a [K02977]
* UBB (116228026): polyubiquitin-B isoform X1 [K08770]
* SNAP29 (116228738): synaptosomal-associated protein 29 [K08509]
* YKT6 (116231333): synaptobrevin homolog YKT6 isoform X1 [K08516]
* STX7 (116240266): syntaxin-7 [K08488]
* EPG5 (116231356): ectopic P granules protein 5 homolog [K23883]
* PLEKHM1 (116233841): pleckstrin homology domain-containing family M member 1 isoform X1 [K23282]
* VPS11 (116233017): vacuolar protein sorting-associated protein 11 homolog isoform X1 [K20179]
* VPS16 (116225626): vacuolar protein sorting-associated protein 16 homolog [K20180]
* VPS18 (116229193): vacuolar protein sorting-associated protein 18 homolog [K20181]
* VPS33A (116228600): vacuolar protein sorting-associated protein 33A [K20182]
* VPS39 (116229216): vam6/Vps39-like protein isoform X1 [K20183]
* VPS41 (116232796): vacuolar protein sorting-associated protein 41 homolog [K20184]
* BIRC6 (116229096): baculoviral IAP repeat-containing protein 6 isoform X1 [K10586; EC 2.3.2.23]
* GORASP2 (116232867): Golgi reassembly-stacking protein 2 isoform X1 [K26797]
* GORASP1 (116238262): Golgi reassembly-stacking protein 1 [K26797]
* RAB7A (116238244): ras-related protein Rab-7a [K07897; EC 3.6.5.2]
* RAB7B (116236971): ras-related protein Rab-7b [K07898]
* LAMP2 (116234894): lysosome-associated membrane glycoprotein 2 isoform X1 [K06528]
* LAMP1 (116242806): lysosome-associated membrane glycoprotein 1 [K06528]
* CTSD (116243049): cathepsin D [K01379; EC 3.4.23.5]
* CTSL (116232290): cathepsin L1 [K01365; EC 3.4.22.15]
* 116235670: cathepsin L1-like isoform X1 [K01365; EC 3.4.22.15]
* CTSB (116235584): cathepsin B [K01363; EC 3.4.22.1]

The pathway described above: Autophagy - animal - Phasianus colchicus (Ring-necked pheasant)
KEGG pathway pcoc04140
Class: Cellular Processes > Transport and catabolism
